Lysine biosynthesis in unclassified Phascolarctobacterium (metagenomic species pangenome msp_1391)
Subsystem of Gut microbiome atlas model msp_1391, a genome-scale metabolic model of unclassified Phascolarctobacterium (metagenomic species pangenome msp_1391). It holds 13 reactions.
The model file names no subsystems; reactions are grouped by the subsystem or pathway that their identifiers have in BiGG, VMH, KEGG or MetaCyc, so a group may be only a fragment of its pathway.

1. L-2-Aminoadipate:2-oxoglutarate aminotransferase (rxn01423), EC 2.6.1.39
   2-Oxoglutarate + L-2-Aminoadipate <=> L-Glutamate + 2-Oxoadipate  (cytosol)

2. Acetyl-L,L-diaminopimelate aminotransferase (rxn03086), EC 2.6.1.-
   2-Oxoglutarate + N-acetyl-LL-2,6-diaminopimelate <=> L-Glutamate + L-2-Acetamido-6-oxopimelate  (cytosol)

3. N-Succinyl-L-2,6-diaminoheptanedioate:2-ocoglytarate (rxn03087), EC 2.6.1.17
   2-Oxoglutarate + N-Succinyl-L-2,6-diaminopimelate <=> L-Glutamate + N-Succinyl-L-2-amino-6-oxopimelate  (cytosol)

4. Acetyl-CoA:L-2,3,4,5-tetrahydrodipicolinate N2-acetyltransferase (rxn03030), EC 2.3.1.89
   H2O + Acetyl-CoA + tetrahydrodipicolinate <=> CoA + L-2-Acetamido-6-oxopimelate  (cytosol)

5. N6-Acetyl-LL-2,6-diaminoheptanedioate amidohydrolase (rxn01972), EC 3.5.1.47
   H2O + N-acetyl-LL-2,6-diaminopimelate => Acetate + LL-2,6-Diaminopimelate  (cytosol)

6. LL-2,6-Diaminoheptanedioate 2-epimerase (rxn01974), EC 5.1.1.7
   LL-2,6-Diaminopimelate <=> meso-2,6-Diaminopimelate  (cytosol)

7. meso-2,6-Diaminoheptanedioate carboxy-lyase (rxn00313), EC 4.1.1.20
   H+ + meso-2,6-Diaminopimelate => CO2 + L-Lysine  (cytosol)

8. N6-(L-1,3-Dicarboxypropyl)-L-lysine:NAD+ oxidoreductase (rxn00510), EC 1.5.1.7
   NADH + 2-Oxoglutarate + L-Lysine + H+ => H2O + NAD + Saccharopine  (cytosol)

9. UDP-N-acetylmuramoyl-L-alanyl-D-glutamate:meso-2,6- (rxn02011), EC 6.3.2.13
   ATP + meso-2,6-Diaminopimelate + UDP-N-acetylmuramoyl-L-alanyl-D-glutamate => ADP + Phosphate + H+ + UDP-N-acetylmuramoyl-L-alanyl-D-gamma-glutamyl-meso-2-6-diaminopimelate  (cytosol)

10. UDP-N-acetylmuramoyl-L-alanyl-D-glutamyl-meso-2,6- (rxn03164), EC 6.3.2.10, 6.3.2.15
   ATP + Ala-Ala + UDP-N-acetylmuramoyl-L-alanyl-D-gamma-glutamyl-meso-2-6-diaminopimelate => ADP + Phosphate + H+ + UDP-N-acetylmuramoyl-L-alanyl-D-glutamyl-6-carboxy-L-lysyl-D-alanyl- D-alanine  (cytosol)

11. LL-2,6-diaminoheptanedioate:2-oxoglutarate aminotransferase (rxn07441), EC 2.6.1.83
   2-Oxoglutarate + LL-2,6-Diaminopimelate => H2O + L-Glutamate + H+ + tetrahydrodipicolinate  (cytosol)

12. 2,3,4,5-Tetrahydrodipicolinate:NAD+ oxidoreductase (rxn02928), EC 1.3.1.26
   NAD + tetrahydrodipicolinate <=> NADH + H+ + Dihydrodipicolinate  (cytosol)

13. 2,3,4,5-Tetrahydrodipicolinate:NADP+ oxidoreductase (rxn02929), EC 1.3.1.26
   NADP + tetrahydrodipicolinate <=> NADPH + H+ + Dihydrodipicolinate  (cytosol)